A KEGG organism pathway
Organism: Caballeronia sp. SBC2 (Prokaryotes > Bacteria > Betaproteobacteria > Caballeronia)
Genes are placed on KEGG's reference pathway by orthology. The organism may not use every step.

Reaction sequence 1
Step 1: Acetyl-[acyl-carrier protein] + Malonyl-[acyl-carrier protein] => Acetoacetyl-[acp]. Acetyl-[acyl-carrier protein] + Malonyl-[acyl-carrier protein] <=> Acetoacetyl-[acp] + CO2 + Acyl-carrier protein (R04355, EC 2.3.1.179, 2.3.1.41). Catalysed by 3-oxoacyl-[acyl-carrier-protein] synthase I: fabF_1 (SBC2_18300), fabB (SBC2_18340); 3-oxoacyl-[acyl-carrier-protein] synthase II: fabF_3 (SBC2_25920), fabF_4 (SBC2_78100), fabF_2 (SBC2_18330).
Step 2: Acetoacetyl-[acp] <=> (3R)-3-Hydroxybutanoyl-[acyl-carrier protein]. (3R)-3-Hydroxybutanoyl-[acyl-carrier protein] + NADP+ <=> Acetoacetyl-[acp] + NADPH + H+ (R04533, EC 1.1.1.100). Catalysed by 3-oxoacyl-[acyl-carrier protein] reductase: fabG_4 (SBC2_25940), tsaC1_1 (SBC2_27710), fabG_5 (SBC2_30100), fabG_9 (SBC2_44700), fabG_12 (SBC2_47850), baiA_1 (SBC2_47870), bacC_2 (SBC2_48930), fabG_13 (SBC2_53280), fabG_15 (SBC2_57730), tsaC1_2 (SBC2_81820), fabG_1 (SBC2_12480), fabG_3 (SBC2_18320), SBC2_21960.
Step 3: (3R)-3-Hydroxybutanoyl-[acyl-carrier protein] <=> But-2-enoyl-[acyl-carrier protein]. (3R)-3-Hydroxybutanoyl-[acyl-carrier protein] <=> But-2-enoyl-[acyl-carrier protein] + H2O (R04428, EC 4.2.1.59). Catalysed by 3-hydroxyacyl-[acyl-carrier-protein] dehydratase: fabZ (SBC2_14620).
Step 4: But-2-enoyl-[acyl-carrier protein] <=> Butyryl-[acp]. Butyryl-[acp] + NAD+ <=> But-2-enoyl-[acyl-carrier protein] + NADH + H+ (R04429, EC 1.3.1.9). Catalysed by enoyl-[acyl-carrier protein] reductase I: inhA_1 (SBC2_30110), fabI_2 (SBC2_80640), fabI_1 (SBC2_13950); enoyl-[acyl-carrier protein] reductase / trans-2-enoyl-CoA reductase (NAD+): fabV (SBC2_44980). Alternatively: Butyryl-[acp] + NADP+ <=> But-2-enoyl-[acyl-carrier protein] + NADPH + H+ (R04430, EC 1.3.1.10). Catalysed by enoyl-[acyl-carrier protein] reductase I: inhA_1, fabI_2, fabI_1.
Step 5: Butyryl-[acp] + Malonyl-[acyl-carrier protein] => 3-Oxohexanoyl-[acp]. Butyryl-[acp] + Malonyl-[acyl-carrier protein] <=> 3-Oxohexanoyl-[acp] + CO2 + Acyl-carrier protein (R04952, EC 2.3.1.179, 2.3.1.41). Catalysed by 3-oxoacyl-[acyl-carrier-protein] synthase I: fabF_1, fabB; 3-oxoacyl-[acyl-carrier-protein] synthase II: fabF_3, fabF_4, fabF_2.
Step 6: 3-Oxohexanoyl-[acp] <=> (3R)-3-Hydroxyhexanoyl-[acyl-carrier protein]. (3R)-3-Hydroxyhexanoyl-[acyl-carrier protein] + NADP+ <=> 3-Oxohexanoyl-[acp] + NADPH + H+ (R04953, EC 1.1.1.100). Catalysed by 3-oxoacyl-[acyl-carrier protein] reductase: fabG_4, tsaC1_1, fabG_5, fabG_9, fabG_12, baiA_1, bacC_2, fabG_13, fabG_15, tsaC1_2, fabG_1, fabG_3, SBC2_21960.
Step 7: (3R)-3-Hydroxyhexanoyl-[acyl-carrier protein] <=> trans-Hex-2-enoyl-[acp]. (3R)-3-Hydroxyhexanoyl-[acyl-carrier protein] <=> trans-Hex-2-enoyl-[acp] + H2O (R04954, EC 4.2.1.59). Catalysed by 3-hydroxyacyl-[acyl-carrier-protein] dehydratase: fabZ.
Step 8: trans-Hex-2-enoyl-[acp] <=> Hexanoyl-[acp]. Hexanoyl-[acp] + NAD+ <=> trans-Hex-2-enoyl-[acp] + NADH + H+ (R04955, EC 1.3.1.9). Catalysed by enoyl-[acyl-carrier protein] reductase I: inhA_1, fabI_2, fabI_1; enoyl-[acyl-carrier protein] reductase / trans-2-enoyl-CoA reductase (NAD+): fabV. Alternatively: Hexanoyl-[acp] + NADP+ <=> trans-Hex-2-enoyl-[acp] + NADPH + H+ (R04956, EC 1.3.1.10). Catalysed by enoyl-[acyl-carrier protein] reductase I: inhA_1, fabI_2, fabI_1.
Step 9: Hexanoyl-[acp] + Malonyl-[acyl-carrier protein] => 3-Oxooctanoyl-[acp]. Hexanoyl-[acp] + Malonyl-[acyl-carrier protein] <=> 3-Oxooctanoyl-[acp] + CO2 + Acyl-carrier protein (R04957, EC 2.3.1.179, 2.3.1.41). Catalysed by 3-oxoacyl-[acyl-carrier-protein] synthase I: fabF_1, fabB; 3-oxoacyl-[acyl-carrier-protein] synthase II: fabF_3, fabF_4, fabF_2.
Step 10: 3-Oxooctanoyl-[acp] <=> (3R)-3-Hydroxyoctanoyl-[acyl-carrier protein]. (3R)-3-Hydroxyoctanoyl-[acyl-carrier protein] + NADP+ <=> 3-Oxooctanoyl-[acp] + NADPH + H+ (R04536, EC 1.1.1.100). Catalysed by 3-oxoacyl-[acyl-carrier protein] reductase: fabG_4, tsaC1_1, fabG_5, fabG_9, fabG_12, baiA_1, bacC_2, fabG_13, fabG_15, tsaC1_2, fabG_1, fabG_3, SBC2_21960.
Step 11: (3R)-3-Hydroxyoctanoyl-[acyl-carrier protein] <=> trans-Oct-2-enoyl-[acp]. (3R)-3-Hydroxyoctanoyl-[acyl-carrier protein] <=> trans-Oct-2-enoyl-[acp] + H2O (R04537, EC 4.2.1.59). Catalysed by 3-hydroxyacyl-[acyl-carrier-protein] dehydratase: fabZ.
Step 12: trans-Oct-2-enoyl-[acp] <=> Octanoyl-[acp]. Octanoyl-[acp] + NAD+ <=> trans-Oct-2-enoyl-[acp] + NADH + H+ (R04958, EC 1.3.1.9). Catalysed by enoyl-[acyl-carrier protein] reductase I: inhA_1, fabI_2, fabI_1; enoyl-[acyl-carrier protein] reductase / trans-2-enoyl-CoA reductase (NAD+): fabV. Alternatively: Octanoyl-[acp] + NADP+ <=> trans-Oct-2-enoyl-[acp] + NADPH + H+ (R04959, EC 1.3.1.10). Catalysed by enoyl-[acyl-carrier protein] reductase I: inhA_1, fabI_2, fabI_1.
Step 13: Octanoyl-[acp] + Malonyl-[acyl-carrier protein] => 3-Oxodecanoyl-[acp]. Octanoyl-[acp] + Malonyl-[acyl-carrier protein] <=> 3-Oxodecanoyl-[acp] + CO2 + Acyl-carrier protein (R04960, EC 2.3.1.179, 2.3.1.41). Catalysed by 3-oxoacyl-[acyl-carrier-protein] synthase I: fabF_1, fabB; 3-oxoacyl-[acyl-carrier-protein] synthase II: fabF_3, fabF_4, fabF_2.
Step 14: 3-Oxodecanoyl-[acp] <=> (3R)-3-Hydroxydecanoyl-[acyl-carrier protein]. (3R)-3-Hydroxydecanoyl-[acyl-carrier protein] + NADP+ <=> 3-Oxodecanoyl-[acp] + NADPH (R04534, EC 1.1.1.100). Catalysed by 3-oxoacyl-[acyl-carrier protein] reductase: fabG_4, tsaC1_1, fabG_5, fabG_9, fabG_12, baiA_1, bacC_2, fabG_13, fabG_15, tsaC1_2, fabG_1, fabG_3, SBC2_21960.
Step 15: (3R)-3-Hydroxydecanoyl-[acyl-carrier protein] <=> trans-Dec-2-enoyl-[acp]. (3R)-3-Hydroxydecanoyl-[acyl-carrier protein] <=> trans-Dec-2-enoyl-[acp] + H2O (R04535, EC 4.2.1.59). Catalysed by 3-hydroxyacyl-[acyl-carrier-protein] dehydratase: fabZ.
Step 16: trans-Dec-2-enoyl-[acp] <=> Decanoyl-[acp]. Decanoyl-[acp] + NAD+ <=> trans-Dec-2-enoyl-[acp] + NADH + H+ (R04961, EC 1.3.1.9). Catalysed by enoyl-[acyl-carrier protein] reductase I: inhA_1, fabI_2, fabI_1; enoyl-[acyl-carrier protein] reductase / trans-2-enoyl-CoA reductase (NAD+): fabV. Alternatively: Decanoyl-[acp] + NADP+ <=> trans-Dec-2-enoyl-[acp] + NADPH + H+ (R04962, EC 1.3.1.10). Catalysed by enoyl-[acyl-carrier protein] reductase I: inhA_1, fabI_2, fabI_1.
Step 17: Decanoyl-[acp] + Malonyl-[acyl-carrier protein] => 3-Oxododecanoyl-[acp]. Decanoyl-[acp] + Malonyl-[acyl-carrier protein] <=> 3-Oxododecanoyl-[acp] + CO2 + Acyl-carrier protein (R04963, EC 2.3.1.179, 2.3.1.41). Catalysed by 3-oxoacyl-[acyl-carrier-protein] synthase I: fabF_1, fabB; 3-oxoacyl-[acyl-carrier-protein] synthase II: fabF_3, fabF_4, fabF_2.
Step 18: 3-Oxododecanoyl-[acp] <=> (3R)-3-Hydroxydodecanoyl-[acyl-carrier protein]. (3R)-3-Hydroxydodecanoyl-[acyl-carrier protein] + NADP+ <=> 3-Oxododecanoyl-[acp] + NADPH + H+ (R04964, EC 1.1.1.100). Catalysed by 3-oxoacyl-[acyl-carrier protein] reductase: fabG_4, tsaC1_1, fabG_5, fabG_9, fabG_12, baiA_1, bacC_2, fabG_13, fabG_15, tsaC1_2, fabG_1, fabG_3, SBC2_21960.
Step 19: (3R)-3-Hydroxydodecanoyl-[acyl-carrier protein] <=> trans-Dodec-2-enoyl-[acp]. (3R)-3-Hydroxydodecanoyl-[acyl-carrier protein] <=> trans-Dodec-2-enoyl-[acp] + H2O (R04965, EC 4.2.1.59). Catalysed by 3-hydroxyacyl-[acyl-carrier-protein] dehydratase: fabZ.
Step 20: trans-Dodec-2-enoyl-[acp] <=> Dodecanoyl-[acyl-carrier protein]. Dodecanoyl-[acyl-carrier protein] + NAD+ <=> trans-Dodec-2-enoyl-[acp] + NADH + H+ (R04724, EC 1.3.1.9). Catalysed by enoyl-[acyl-carrier protein] reductase I: inhA_1, fabI_2, fabI_1; enoyl-[acyl-carrier protein] reductase / trans-2-enoyl-CoA reductase (NAD+): fabV. Alternatively: Dodecanoyl-[acyl-carrier protein] + NADP+ <=> trans-Dodec-2-enoyl-[acp] + NADPH + H+ (R04725, EC 1.3.1.10). Catalysed by enoyl-[acyl-carrier protein] reductase I: inhA_1, fabI_2, fabI_1.
Step 21: Dodecanoyl-[acyl-carrier protein] + Malonyl-[acyl-carrier protein] => 3-Oxotetradecanoyl-[acp]. Dodecanoyl-[acyl-carrier protein] + Malonyl-[acyl-carrier protein] <=> 3-Oxotetradecanoyl-[acp] + CO2 + Acyl-carrier protein (R04726, EC 2.3.1.179, 2.3.1.41). Catalysed by 3-oxoacyl-[acyl-carrier-protein] synthase I: fabF_1, fabB; 3-oxoacyl-[acyl-carrier-protein] synthase II: fabF_3, fabF_4, fabF_2.
Step 22: 3-Oxotetradecanoyl-[acp] <=> (3R)-3-Hydroxytetradecanoyl-[acyl-carrier protein]. (3R)-3-Hydroxytetradecanoyl-[acyl-carrier protein] + NADP+ <=> 3-Oxotetradecanoyl-[acp] + NADPH + H+ (R04566, EC 1.1.1.100). Catalysed by 3-oxoacyl-[acyl-carrier protein] reductase: fabG_4, tsaC1_1, fabG_5, fabG_9, fabG_12, baiA_1, bacC_2, fabG_13, fabG_15, tsaC1_2, fabG_1, fabG_3, SBC2_21960.
Step 23: (3R)-3-Hydroxytetradecanoyl-[acyl-carrier protein] <=> trans-Tetradec-2-enoyl-[acp]. (3R)-3-Hydroxytetradecanoyl-[acyl-carrier protein] <=> trans-Tetradec-2-enoyl-[acp] + H2O (R04568, EC 4.2.1.59). Catalysed by 3-hydroxyacyl-[acyl-carrier-protein] dehydratase: fabZ.
Step 24: trans-Tetradec-2-enoyl-[acp] <=> Tetradecanoyl-[acp]. Tetradecanoyl-[acp] + NAD+ <=> trans-Tetradec-2-enoyl-[acp] + NADH + H+ (R04966, EC 1.3.1.9). Catalysed by enoyl-[acyl-carrier protein] reductase I: inhA_1, fabI_2, fabI_1; enoyl-[acyl-carrier protein] reductase / trans-2-enoyl-CoA reductase (NAD+): fabV. Alternatively: Tetradecanoyl-[acp] + NADP+ <=> trans-Tetradec-2-enoyl-[acp] + NADPH + H+ (R04967, EC 1.3.1.10). Catalysed by enoyl-[acyl-carrier protein] reductase I: inhA_1, fabI_2, fabI_1.
Step 25: Tetradecanoyl-[acp] + Malonyl-[acyl-carrier protein] => 3-Oxohexadecanoyl-[acp]. Tetradecanoyl-[acp] + Malonyl-[acyl-carrier protein] <=> 3-Oxohexadecanoyl-[acp] + CO2 + Acyl-carrier protein (R04968, EC 2.3.1.179, 2.3.1.41). Catalysed by 3-oxoacyl-[acyl-carrier-protein] synthase I: fabF_1, fabB; 3-oxoacyl-[acyl-carrier-protein] synthase II: fabF_3, fabF_4, fabF_2.
Step 26: 3-Oxohexadecanoyl-[acp] <=> (3R)-3-Hydroxypalmitoyl-[acyl-carrier protein]. (3R)-3-Hydroxypalmitoyl-[acyl-carrier protein] + NADP+ <=> 3-Oxohexadecanoyl-[acp] + NADPH + H+ (R04543, EC 1.1.1.100). Catalysed by 3-oxoacyl-[acyl-carrier protein] reductase: fabG_4, tsaC1_1, fabG_5, fabG_9, fabG_12, baiA_1, bacC_2, fabG_13, fabG_15, tsaC1_2, fabG_1, fabG_3, SBC2_21960.
Step 27: (3R)-3-Hydroxypalmitoyl-[acyl-carrier protein] <=> trans-Hexadec-2-enoyl-[acp]. (3R)-3-Hydroxypalmitoyl-[acyl-carrier protein] <=> trans-Hexadec-2-enoyl-[acp] + H2O (R04544, EC 4.2.1.59). Catalysed by 3-hydroxyacyl-[acyl-carrier-protein] dehydratase: fabZ.
Step 28: trans-Hexadec-2-enoyl-[acp] <=> Hexadecanoyl-[acp]. Hexadecanoyl-[acp] + NAD+ <=> trans-Hexadec-2-enoyl-[acp] + NADH + H+ (R04969, EC 1.3.1.9). Catalysed by enoyl-[acyl-carrier protein] reductase I: inhA_1, fabI_2, fabI_1; enoyl-[acyl-carrier protein] reductase / trans-2-enoyl-CoA reductase (NAD+): fabV. Alternatively: Hexadecanoyl-[acp] + NADP+ <=> trans-Hexadec-2-enoyl-[acp] + NADPH + H+ (R04970, EC 1.3.1.10). Catalysed by enoyl-[acyl-carrier protein] reductase I: inhA_1, fabI_2, fabI_1.

Reaction sequence 2 (genes listed for only part of it)
Step 1: Acetyl-CoA <=> Malonyl-CoA. ATP + Acetyl-CoA + HCO3- <=> ADP + Orthophosphate + Malonyl-CoA (R00742, EC 6.4.1.2). Catalysed by acetyl-CoA carboxylase, biotin carboxylase subunit: accC (SBC2_30480); acetyl-CoA carboxylase carboxyl transferase subunit alpha: accA (SBC2_13820); acetyl-CoA carboxylase carboxyl transferase subunit beta: accD (SBC2_56350); acetyl-CoA carboxylase biotin carboxyl carrier protein: accB (SBC2_30470).
Step 2: Malonyl-CoA => Malonyl-[acyl-carrier protein]. Malonyl-CoA + Acyl-carrier protein <=> CoA + Malonyl-[acyl-carrier protein] (R01626, EC 2.3.1.39). Catalysed by [acyl-carrier-protein] S-malonyltransferase: fabD_1 (SBC2_25950), fabD_2 (SBC2_39800).
Step 3: From the substrate of step 1: Acetyl-CoA => Acetyl-[acyl-carrier protein]. Reaction R01624. No gene is listed for this step.
Step 4: Acetyl-[acyl-carrier protein] + Malonyl-[acyl-carrier protein] => Acetoacetyl-[acp]. Reaction R04355 (fabF_1, fabB, fabF_3, fabF_4, fabF_2), as in step 1 of reaction sequence 1.
- Alternative to steps 3-4: Acetyl-CoA + Malonyl-[acyl-carrier protein] => Acetoacetyl-[acp]. Acetyl-CoA + Malonyl-[acyl-carrier protein] <=> Acetoacetyl-[acp] + CoA + CO2 (R10707, EC 2.3.1.180). Catalysed by 3-oxoacyl-[acyl-carrier-protein] synthase III: fabH (SBC2_25960).

Further reactions
- Hexadecanoic acid => Palmitoyl-CoA. ATP + Hexadecanoic acid + CoA <=> AMP + Palmitoyl-CoA + Diphosphate (R01280, EC 6.2.1.3). Catalysed by long-chain-fatty-acid---CoA ligase: lcfB_1 (SBC2_29680), fadD_1 (SBC2_31240), SBC2_37820, lcfB_2 (SBC2_41440), fadD_2 (SBC2_42330).
- Acyl-[acyl-carrier protein] + Malonyl-[acyl-carrier protein] => 3-Oxoacyl-[acyl-carrier protein]. Acyl-[acyl-carrier protein] + Malonyl-[acyl-carrier protein] <=> 3-Oxoacyl-[acyl-carrier protein] + CO2 + Acyl-carrier protein (R02768, EC 2.3.1.179, 2.3.1.41). Catalysed by 3-oxoacyl-[acyl-carrier-protein] synthase I: fabF_1, fabB; 3-oxoacyl-[acyl-carrier-protein] synthase II: fabF_3, fabF_4, fabF_2.
- 3-Oxoacyl-[acyl-carrier protein] <=> (3R)-3-Hydroxyacyl-[acyl-carrier protein]. (3R)-3-Hydroxyacyl-[acyl-carrier protein] + NADP+ <=> 3-Oxoacyl-[acyl-carrier protein] + NADPH + H+ (R02767, EC 1.1.1.100). Catalysed by 3-oxoacyl-[acyl-carrier protein] reductase: fabG_4, tsaC1_1, fabG_5, fabG_9, fabG_12, baiA_1, bacC_2, fabG_13, fabG_15, tsaC1_2, fabG_1, fabG_3, SBC2_21960.
- (3R)-3-Hydroxyacyl-[acyl-carrier protein] <=> trans-2,3-Dehydroacyl-[acyl-carrier protein]. (3R)-3-Hydroxyacyl-[acyl-carrier protein] <=> trans-2,3-Dehydroacyl-[acyl-carrier protein] + H2O (R10208, EC 4.2.1.59). Catalysed by 3-hydroxyacyl-[acyl-carrier-protein] dehydratase: fabZ.
- trans-2,3-Dehydroacyl-[acyl-carrier protein] <=> Acyl-[acyl-carrier protein]. Acyl-[acyl-carrier protein] + NAD+ <=> trans-2,3-Dehydroacyl-[acyl-carrier protein] + NADH + H+ (R01403, EC 1.3.1.9). Catalysed by enoyl-[acyl-carrier protein] reductase I: inhA_1, fabI_2, fabI_1; enoyl-[acyl-carrier protein] reductase / trans-2-enoyl-CoA reductase (NAD+): fabV.
- trans-2,3-Dehydroacyl-[acyl-carrier protein] <=> Acyl-[acyl-carrier protein]. Acyl-[acyl-carrier protein] + NADP+ <=> trans-2,3-Dehydroacyl-[acyl-carrier protein] + NADPH + H+ (R01404, EC 1.3.1.10). Catalysed by enoyl-[acyl-carrier protein] reductase I: inhA_1, fabI_2, fabI_1.
- Hexadecanoyl-[acp] + Malonyl-[acyl-carrier protein] => 3-Oxostearoyl-[acp]. Hexadecanoyl-[acp] + Malonyl-[acyl-carrier protein] <=> 3-Oxostearoyl-[acp] + Acyl-carrier protein + CO2 (R07762, EC 2.3.1.179, 2.3.1.41). Catalysed by 3-oxoacyl-[acyl-carrier-protein] synthase I: fabF_1, fabB; 3-oxoacyl-[acyl-carrier-protein] synthase II: fabF_3, fabF_4, fabF_2.
- 3-Oxostearoyl-[acp] <=> (3R)-3-Hydroxyoctadecanoyl-[acyl-carrier protein]. 3-Oxostearoyl-[acp] + NADPH + H+ <=> (3R)-3-Hydroxyoctadecanoyl-[acyl-carrier protein] + NADP+ (R07763, EC 1.1.1.100). Catalysed by 3-oxoacyl-[acyl-carrier protein] reductase: fabG_4, tsaC1_1, fabG_5, fabG_9, fabG_12, baiA_1, bacC_2, fabG_13, fabG_15, tsaC1_2, fabG_1, fabG_3, SBC2_21960.
- (3R)-3-Hydroxyoctadecanoyl-[acyl-carrier protein] <=> (2E)-Octadecenoyl-[acp]. (3R)-3-Hydroxyoctadecanoyl-[acyl-carrier protein] <=> (2E)-Octadecenoyl-[acp] + H2O (R07764, EC 2.3.1.-, 4.2.1.-). Catalysed by 3-hydroxyacyl-[acyl-carrier-protein] dehydratase: fabZ.
- (2E)-Octadecenoyl-[acp] <=> Octadecanoyl-[acyl-carrier protein]. (2E)-Octadecenoyl-[acp] + NADH + H+ <=> Octadecanoyl-[acyl-carrier protein] + NAD+ (R07765, EC 1.3.1.9). Catalysed by enoyl-[acyl-carrier protein] reductase I: inhA_1, fabI_2, fabI_1.
- Long-chain fatty acid => Long-chain acyl-CoA. ATP + Long-chain fatty acid + CoA <=> AMP + Diphosphate + Long-chain acyl-CoA (R00390, EC 6.2.1.3). Catalysed by long-chain-fatty-acid---CoA ligase: lcfB_1, fadD_1, SBC2_37820, lcfB_2, fadD_2.

Compounds on the reference map, across all species
Acetyl-CoA; Malonyl-CoA; Palmitoyl-CoA; Acyl-[acyl-carrier protein]; Acyl-carrier protein; Hexadecanoic acid; Malonate; Long-chain fatty acid; 3-Oxoacyl-[acyl-carrier protein]; trans-2,3-Dehydroacyl-[acyl-carrier protein]; (9Z)-Octadecenoic acid; Oleoyl-[acyl-carrier protein]; Malonyl-[acyl-carrier protein]; (3R)-3-Hydroxyacyl-[acyl-carrier protein]; Octadecanoic acid; Decanoic acid; Dodecanoic acid; Long-chain acyl-CoA; Acetyl-[acyl-carrier protein]; Octadecanoyl-[acyl-carrier protein]; cis-Dec-3-enoyl-[acp]; But-2-enoyl-[acyl-carrier protein]; (3R)-3-Hydroxybutanoyl-[acyl-carrier protein]; (3R)-3-Hydroxydecanoyl-[acyl-carrier protein]; (3R)-3-Hydroxyoctanoyl-[acyl-carrier protein]; (3R)-3-Hydroxypalmitoyl-[acyl-carrier protein]; (3R)-3-Hydroxytetradecanoyl-[acyl-carrier protein]; Dodecanoyl-[acyl-carrier protein]; Acetoacetyl-[acp]; Butyryl-[acp]; 3-Oxohexanoyl-[acp]; (3R)-3-Hydroxyhexanoyl-[acyl-carrier protein]; trans-Hex-2-enoyl-[acp]; Hexanoyl-[acp]; 3-Oxooctanoyl-[acp]; trans-Oct-2-enoyl-[acp]; Octanoyl-[acp]; 3-Oxodecanoyl-[acp]; trans-Dec-2-enoyl-[acp]; Decanoyl-[acp]; 3-Oxododecanoyl-[acp]; (3R)-3-Hydroxydodecanoyl-[acyl-carrier protein]; trans-Dodec-2-enoyl-[acp]; 3-Oxotetradecanoyl-[acp]; trans-Tetradec-2-enoyl-[acp]; Tetradecanoyl-[acp]; 3-Oxohexadecanoyl-[acp]; trans-Hexadec-2-enoyl-[acp]; Hexadecanoyl-[acp]; Octanoic acid; Tetradecanoic acid; (9Z)-Hexadecenoic acid; 3-Oxostearoyl-[acp]; (3R)-3-Hydroxyoctadecanoyl-[acyl-carrier protein]; (2E)-Octadecenoyl-[acp]; Hexadecenoyl-[acyl-carrier protein]; Long-chain acyl-[acyl-carrier protein]; n-7 Unsaturated acyl-[acyl-carrier protein]

The pathway described above: Fatty acid biosynthesis - Caballeronia sp. SBC2
KEGG pathway caba00061
Class: Metabolism > Lipid metabolism

Modules complete in this genome
- beta-Oxidation, acyl-CoA synthesis (M00086)
- Fatty acid biosynthesis, initiation (M00082)
- Fatty acid biosynthesis, elongation (M00083)

Related pathways
- Citrate cycle (TCA cycle); Fatty acid degradation; beta-Alanine metabolism; Glycerolipid metabolism; Glycerophospholipid metabolism; Pyruvate metabolism; Lipoic acid metabolism
